Organism: Lacticaseibacillus pantheris DSM 15945 = JCM 12539 = NBRC 106106. Proteins placed by automatic annotation (unreviewed entries).

Sub-pathway: L-isoleucine from 2-oxobutanoate
Step 4 of 4: branched-chain-amino-acid transaminase (EC 2.6.1.42). Genes: FC50_GL000572 (A0A0R1U6B6)
  L-isoleucine + 2-oxoglutarate = (S)-3-methyl-2-oxopentanoate + L-glutamate [RHEA:24801]
  L-valine + 2-oxoglutarate = 3-methyl-2-oxobutanoate + L-glutamate [RHEA:24813]
  L-leucine + 2-oxoglutarate = 4-methyl-2-oxopentanoate + L-glutamate [RHEA:18321]

Pathway: L-isoleucine biosynthesis (amino-acid biosynthesis) in Lacticaseibacillus pantheris DSM 15945 = JCM 12539 = NBRC 106106.
